Protein biosynthesis > mRNA quality control > NMD Nonsense-Mediated Decay > eRF1-eRF3 aberrant mRNA detection complex > component eRF1
Ceratophyllum demersum, MapMan bin assignment (PLAZA 5.0)

Identifier: 17.3.2.1.1
Parent bin: Protein biosynthesis > mRNA quality control > NMD Nonsense-Mediated Decay > eRF1-eRF3 aberrant mRNA detection complex

Genes assigned to this bin (2):
- CDE10G0752
- CDE10G1135
